Organism: Zea mays
Source: MapMan bin assignment (PLAZA 5.0)

Factor (1):
- LOC100274446 (Suppressor of SWI4 1)

PES-BOP1-WDR12 (PeBoW) complex (4):
LOC100192696, LOC100280505, LOC100382622, Zm00001eb053940

ARPF2-ARRS1 complex (4):
- LOC100192946 (uncharacterized LOC100192946)
- LOC100282857 (uncharacterized LOC100282857)
- LOC100381340 (uncharacterized LOC100381340)
- LOC103634879 (ribosome biogenesis regulatory protein homolog)

Factor (1):
LOC100282591

Factor (1):
- LOC100280249 (Protein ROOT INITIATION DEFECTIVE 3)

Regulatory GTPase (2):
LOC100273647, LOC103629872

Regulatory GTPase (1):
- LOC100283854 (nucleolar GTP-binding protein 2)

Factor (1):
LOC103625805

Factor (2):
LOC103647701, LOC100272883

Factor (1):
LOC100273986

Factor (2):
- LOC100382121 (uncharacterized LOC100382121)
- LOC100502519 (putative rRNA-processing protein EBP2-like protein)

Factor (1):
- LOC100276978 (uncharacterized LOC100276978)

Factor (1):
LOC100856944

Factor (1):
- LOC100282095 (uncharacterized LOC100282095)

Regulatory GTPase (2):
- LOC100275579 (uncharacterized LOC100275579)
- LOC100274701 (uncharacterized LOC100274701)

MapMan bin: Protein biosynthesis > ribosome biogenesis > large ribosomal subunit (LSU) > LSU processome > pre-60S ribosomal subunit nuclear assembly
Identifier: 17.1.2.2.1
Parent bin: Protein biosynthesis > ribosome biogenesis > large ribosomal subunit (LSU) > LSU processome
Child terms with annotated genes: Protein biosynthesis > ribosome biogenesis > large ribosomal subunit (LSU) > LSU processome > pre-60S ribosomal subunit nuclear assembly > assembly factor (SSF1) (1); Protein biosynthesis > ribosome biogenesis > large ribosomal subunit (LSU) > LSU processome > pre-60S ribosomal subunit nuclear assembly > PES-BOP1-WDR12 (PeBoW) complex (4); Protein biosynthesis > ribosome biogenesis > large ribosomal subunit (LSU) > LSU processome > pre-60S ribosomal subunit nuclear assembly > ARPF2-ARRS1 assembly complex (4); Protein biosynthesis > ribosome biogenesis > large ribosomal subunit (LSU) > LSU processome > pre-60S ribosomal subunit nuclear assembly > assembly factor (NLE) (1); Protein biosynthesis > ribosome biogenesis > large ribosomal subunit (LSU) > LSU processome > pre-60S ribosomal subunit nuclear assembly > assembly factor (RID3) (1); Protein biosynthesis > ribosome biogenesis > large ribosomal subunit (LSU) > LSU processome > pre-60S ribosomal subunit nuclear assembly > regulatory GTPase (NOG1) (2); Protein biosynthesis > ribosome biogenesis > large ribosomal subunit (LSU) > LSU processome > pre-60S ribosomal subunit nuclear assembly > regulatory GTPase (NUG2) (1); Protein biosynthesis > ribosome biogenesis > large ribosomal subunit (LSU) > LSU processome > pre-60S ribosomal subunit nuclear assembly > assembly factor (NOP4) (1); Protein biosynthesis > ribosome biogenesis > large ribosomal subunit (LSU) > LSU processome > pre-60S ribosomal subunit nuclear assembly > assembly factor (NSA1) (2); Protein biosynthesis > ribosome biogenesis > large ribosomal subunit (LSU) > LSU processome > pre-60S ribosomal subunit nuclear assembly > assembly factor (RPF1) (1); Protein biosynthesis > ribosome biogenesis > large ribosomal subunit (LSU) > LSU processome > pre-60S ribosomal subunit nuclear assembly > assembly factor (EBP2) (2); Protein biosynthesis > ribosome biogenesis > large ribosomal subunit (LSU) > LSU processome > pre-60S ribosomal subunit nuclear assembly > assembly factor (NOP16) (1); Protein biosynthesis > ribosome biogenesis > large ribosomal subunit (LSU) > LSU processome > pre-60S ribosomal subunit nuclear assembly > assembly factor (NOP15) (1); Protein biosynthesis > ribosome biogenesis > large ribosomal subunit (LSU) > LSU processome > pre-60S ribosomal subunit nuclear assembly > assembly factor (SMO4) (1); Protein biosynthesis > ribosome biogenesis > large ribosomal subunit (LSU) > LSU processome > pre-60S ribosomal subunit nuclear assembly > regulatory GTPase (NUG1/NSN1) (2)
